PAOs oxidise polyamines to amines

Organism: Sus scrofa
Source: Reactome R-SSC-141334; GO: xenobiotic metabolic process (GO:0006805)

Inferred computationally, by protein orthology, from the curated human pathway; names of forms and residue numbers follow that pathway's proteins.

Part of: Amine Oxidase reactions

References, PMID: 11468017, 6206782

Steps (the source gives no order):

Reaction 1: PAOX:FAD oxidises NASPN to SPM
NASPN + H2O + O2 -> H2O2 + 3AAPNAL + SPM
Compartment: peroxisomal matrix
Enzyme or catalyst: PAOX:FAD, N(1)-acetylpolyamine oxidase activity (EC 1.5.3.13)
Where:
  NASPN = N(1)-acetylsperminium(3+)
  3AAPNAL = 3-acetamidopropanal
  SPM = spermidine(3+)
  PAOX:FAD = complex of FAD(3-), PAOX
References, PMID: 12477380

Reaction 2: SMOX-3 oxidises SPN to SPM
SPN + H2O + O2 -> H2O2 + 3APAL + SPM
Compartment: peroxisomal matrix
Enzyme or catalyst: SMOX-3 [cytosol], spermine oxidase activity (EC 1.5.3.16)
Where:
  SPN = spermine(4+)
  3APAL = 3-ammoniopropanal
References, PMID: 11454677, 12141946, 12727196

Reaction 3: PAO:FAD oxidises NASPM to PTCN
H2O + O2 + NASPM -> H2O2 + 3AAPNAL + PTCN
Compartment: peroxisomal matrix
Enzyme or catalyst: PAOX:FAD, N(1)-acetylpolyamine oxidase activity (EC 1.5.3.13)
Where:
  NASPM = N(1)-acetylspermidinium(2+)
  PTCN = 1,4-butanediammonium
References, PMID: 12477380

Genes (2): PAOX, SMOX